Target: Acod1
Organism: Mus musculus (translated from human by orthology)
Evidence: text mining, prediction, high-throughput screens or automatic expansion of pathway diagrams; not curated as such by hand
Identifier: A0A0R4J027

Text-mined or predicted regulation:
1. Mapk1 (Mitogen-activated protein kinase 1) acts on Acod1 [REACH; PMID 33020720]
2. Transcription factors without a cited paper, each regulates transcription of Acod1: Stat1 [PAZAR, DoRothEA confidence D]